Organism: Capsella rubella

Inferred computationally, by protein orthology, from the curated rice pathway; names of forms and residue numbers follow that pathway's proteins.

Steps in order:

(1) Formation of GABA
L-Glu → CO2 + GABA
Compartment: cytosol
Catalyst: Homologues of Glutamate decarboxylase, glutamate decarboxylase activity (EC 4.1.1.15)
Where:
  L-Glu = L-glutamate(1-)
  GABA = gamma-aminobutyric acid zwitterion
  Homologues of Glutamate decarboxylase = any of Carubv10015543m, Carubv10000781m, Carubv10017075m, Carubv10020115m, Carubv10001120m
Followed by: step 2

(2) Formation of succinic semialdehyde
GABA + PYR → L-Ala + SUCCSA
Compartment: mitochondrial matrix
Catalyst: Carubv10013496m [mitochondrion], 4-aminobutyrate:pyruvate transaminase activity (EC 2.6.1.96)
Where:
  PYR = pyruvate
  L-Ala = L-alanine zwitterion
  SUCCSA = 4-oxobutanoate
Followed by: step 3

(3) Formation of succinate
H2O + NAD+ [mitochondrial matrix] + SUCCSA [mitochondrial matrix] → SUCCA [mitochondrial matrix] + NADH [mitochondrial matrix]
Catalyst: Carubv10020135m [mitochondrion], succinate-semialdehyde dehydrogenase (NAD+) activity (EC 1.2.1.24)
Where:
  SUCCA = succinate(2-)

Genes (7): Carubv10000781m, Carubv10001120m, Carubv10013496m, Carubv10015543m, Carubv10017075m, Carubv10020115m, Carubv10020135m

These steps make up the pathway: Glutamate degradation
Plant Reactome R-CRU-1119458; GO: GABA shunt (GO:0006540)

Parent pathway: Amino acid catabolism